Organism: Corynebacterium kutscheri. Proteins placed by automatic annotation (unreviewed entries).

Sub-pathway: L-tryptophan from chorismate
Step 1 of 5: anthranilate synthase (EC 4.1.3.27). Genes: trpE (UL82_10645, A0A0F6R3E8)
  chorismate + L-glutamine = anthranilate + pyruvate + L-glutamate + H(+) [RHEA:21732]
Step 2 of 5: anthranilate phosphoribosyltransferase (EC 2.4.2.18). Genes: trpD (UL82_10655, A0A0F6R249)
  N-(5-phospho-beta-D-ribosyl)anthranilate + diphosphate = 5-phospho-alpha-D-ribose 1-diphosphate + anthranilate [RHEA:11768]
Step 4 of 5: indole-3-glycerol-phosphate synthase (EC 4.1.1.48). Genes: UL82_06730 (A0A0F6TE47)
  1-(2-carboxyphenylamino)-1-deoxy-D-ribulose 5-phosphate + H(+) = (1S,2R)-1-C-(indol-3-yl)glycerol 3-phosphate + CO2 + H2O [RHEA:23476]
Step 4 of 5: indole-3-glycerol-phosphate synthase (EC 4.1.1.48); phosphoribosylanthranilate isomerase (EC 5.3.1.24). Genes: trpC (UL82_10660, A0A0F6TE48)
  1-(2-carboxyphenylamino)-1-deoxy-D-ribulose 5-phosphate + H(+) = (1S,2R)-1-C-(indol-3-yl)glycerol 3-phosphate + CO2 + H2O [RHEA:23476]
  N-(5-phospho-beta-D-ribosyl)anthranilate = 1-(2-carboxyphenylamino)-1-deoxy-D-ribulose 5-phosphate [RHEA:21540]
Step 5 of 5: tryptophan synthase (EC 4.2.1.20). Genes: trpB (UL82_10665, A0A0F6R1D9), trpA (UL82_10670, A0A0F6R3E9)
  (1S,2R)-1-C-(indol-3-yl)glycerol 3-phosphate + L-serine = D-glyceraldehyde 3-phosphate + L-tryptophan + H2O [RHEA:10532]

Pathway: L-tryptophan biosynthesis (amino-acid biosynthesis) in Corynebacterium kutscheri.
